EMBL GEMs Acetobacter papayae JCM 25143: PHAs Metabolism
Organism: Acetobacter papayae JCM 25143
4 reactions and 1 gene.
The model file names no subsystems; reactions are grouped by the subsystem or pathway that their identifiers have in BiGG, VMH, KEGG or MetaCyc, so a group may be only a fragment of its pathway.

reaction | equation | compartment | EC | gene rule | PMID
3HAACOAT140: 3 Hydroxyacyl ACPCoA Transacylase | (R)-3-Hydroxytetradecanoyl-[acyl-carrier protein] + CoA ⇌ Acyl carrier protein + (R)-3-hydroxytetradecanoyl-coa | cytosol | - | - | -
3HAACOAT60: 3 Hydroxyacyl ACPCoA Transacylase | (R)-3-Hydroxyhexanoyl-[acyl-carrier protein] + CoA ⇌ Acyl carrier protein + (R)-Hydroxyhexanoyl-CoA | cytosol | - | - | -
RHACOAR60: 3R  3 Hydroxyacyl CoANADP oxidoreductase | 3-Oxohexanoyl-CoA + H+ + NADPH ⇌ NADP+ + (R)-Hydroxyhexanoyl-CoA | cytosol | 1.1.1.36 | WP_025861331.1 | -
RHACOAR140: 3R  3 Hydroxyacyl CoANADP oxidoreductase | 3-Oxotetradecanoyl-CoA + H+ + NADPH ⇌ NADP+ + (R)-3-hydroxytetradecanoyl-coa | cytosol | 1.1.1.36 | WP_025861331.1 | -